One subsystem of 2060067.5 (emmamglass/ProbioticsAndWomensHealth), a genome-scale metabolic model of Chimaeribacter californicus: 9 reactions and 32 genes.
The model file names no subsystems; reactions are grouped by the subsystem or pathway that their identifiers have in BiGG, VMH, KEGG or MetaCyc, so a group may be only a fragment of its pathway.
Gene identifiers with a prefix, such as alus:STSP2_00020, appear to be sequence matches in KEGG and can belong to other species.

1. ATP:selenate adenylyltransferase, EC 2.7.7.4
   Selenate + ATP ⇌ PPi + Adenylylselenate  (cytosol)
   Genes: alus:STSP2_00020 or mtea:DK419_27425 or mee:DA075_27050 or bbt:BBta_6984 or nja:NSJP_1464 or rox:BV494_20230 or rop:ROP_09870 or sno:Snov_3279 or gbm:Gbem_1629 or azz:DEW08_13305 or rah:Rahaq_0676

2. Hydrogen selenide:NADP+ oxidoreductase, EC 1.8.1.-, 1.8.1.9
   Selenite + 3 NADPH + 4 H+ ⇌ 3 H2O + 3 NADP + Selenide  (cytosol)
   Genes: kgo:CEW81_16190 or sali:L593_11230 or psim:KR76_26690 or chy:CHY_0560 or ipo:Ilyop_2474 or shv:AAT16_07375 or mche:BB28_13670

3. Selenide,Water Dikinase, EC 2.7.9.3
   H2O + ATP + Selenide ⇌ Phosphate + AMP + H+ + Selenophosphate  (cytosol)
   Genes: spiu:SPICUR_01395 or bmed:GYM46_14115

4. Selenocysteine synthase, EC 2.9.1.1
   Selenophosphate + L-Seryl-tRNA(Sec) ⇌ L-Selenocysteinyl-tRNA(Sec) + Phosphate + 2 H+  (cytosol)
   Genes: sfo:Z042_25560

5. methaneselenol:NADP+ oxidoreductase, EC 1.8.1.9
   Methylselenic acid + 2 NADPH + 3 H+ ⇌ Methaneselenol + 2 H2O + 2 NADP  (cytosol)
   Genes: kgo:CEW81_16190 or sali:L593_11230 or psim:KR76_26690 or chy:CHY_0560 or ipo:Ilyop_2474 or shv:AAT16_07375 or mche:BB28_13670

6. Selenomethionine methanethiol-lyase (deaminating), EC 4.4.1.1, 4.4.1.11
   Selenomethionine + H2O ⇌ Methaneselenol + NH3 + 2-Oxobutyrate  (cytosol)
   Genes: cbi:CLJ_B0032

7. O-phosphorylhomoserine phosphate-lyase (adding selenocysteine), EC 2.5.1.48
   O-Phosphorylhomoserine + Selenocysteine ⇌ Phosphate + Selenocystathionine  (cytosol)
   Genes: yhi:D5F51_00580

8. Selenocystathionine L-homocysteine-lyase (deaminating), EC 4.4.1.8
   Selenocystathionine + H2O ⇌ NH3 + Pyruvate + Selenohomocysteine  (cytosol)
   Genes: srr:SerAS9_4301 or spe:Spro_2262 or raq:Rahaq2_0666 or gqu:AWC35_00505

9. 5-methyltetrahydropteroyltri-L-glutamate:L-selenohomocysteine Se-methyltransferase, EC 2.1.1.13, 2.1.1.14
   Selenohomocysteine + 5-Methyltetrahydropteroyltri-L-glutamate ⇌ Selenomethionine + Tetrahydropteroyltri-L-glutamate  (cytosol)
   Genes: pcv:BCS7_07315 or sfw:WN53_14075 or serf:L085_05595 or daa:AKL17_2636 or eame:GXP68_01700

Subsystem: Selenocompound metabolism